MapMan bin: Protein homeostasis > ubiquitin-proteasome system > membrane-associated protein degradation > CDC48-NPL4-UFD1 chaperone complex > component NPL4
Species: Actinidia chinensis
Database: MapMan bin assignment (PLAZA 5.0)
Identifier: 19.2.4.1.3
Parent bin: Protein homeostasis > ubiquitin-proteasome system > membrane-associated protein degradation > CDC48-NPL4-UFD1 chaperone complex

Genes assigned to this bin (2):
- Actinidia00704
- Actinidia24287
